A KEGG organism pathway
Organism: Vibrio japonicus (Prokaryotes > Bacteria > other Gammaproteobacteria > Vibrio)
The steps and any description are KEGG's general ones. This genome's genes are matched to them by orthology.

Genes
* rnc (NP165_02360): ribonuclease III [K03685; EC 3.1.26.3]
* orn (NP165_01335): oligoribonuclease [K13288; EC 3.1.-.-]

Name of this pathway: Ribosome biogenesis in eukaryotes - Vibrio japonicus
KEGG pathway vjp03008
Class: Genetic Information Processing > Translation

Ribosomes are the cellular factories responsible for making proteins. In eukaryotes, ribosome biogenesis involves the production and correct assembly of four rRNAs and about 80 ribosomal proteins. It requires hundreds of factors not present in the mature particle. In the absence of these proteins, ribosome biogenesis is stalled and cell growth is terminated even under optimal growth conditions. The primary pre-rRNA transcript is assembled into the 90S pre-ribosome, which contains both 40S and 60S assembly factors. Within this complex, the pre-rRNA is cleaved. pre-60S ribosomes are subjected to several sequential processing steps in the nucleoplasm involving numerous assembly intermediates before it is exported to the cytoplasm and matured into the 60S ribosomal subunit. The pre-40S ribosome is matured to the small ribosomal subunit in the cytoplasm by cleavage.
